Organism: Teladorsagia circumcincta. Proteins placed by automatic annotation (unreviewed entries).

Member: L-serine-phosphatidylethanolamine phosphatidyltransferase (EC 2.7.8.29). Genes: TELCIR_21850 (A0A2G9TFJ5)
  a 1,2-diacyl-sn-glycero-3-phosphoethanolamine + L-serine = a 1,2-diacyl-sn-glycero-3-phospho-L-serine + ethanolamine [RHEA:27606]

Pathway: phosphatidylserine biosynthesis (phospholipid metabolism) in Teladorsagia circumcincta.
